Organism: Paracoccus aurantiacus. Proteins placed by automatic annotation (unreviewed entries).

Sub-pathway: 2-oxobutanoate from L-threonine
Step 1 of 1: threonine ammonia-lyase (EC 4.3.1.19). Genes: ilvA (FQV27_16240, A0A5C6RWM0)
  L-threonine = 2-oxobutanoate + NH4(+) [RHEA:22108]

Sub-pathway: 2-oxobutanoate from pyruvate
Step 1 of 3: (R)-citramalate synthase (EC 2.3.3.21). Genes: FQV27_02515 (A0A5C6S8K9)
  pyruvate + acetyl-CoA + H2O = (3R)-citramalate + CoA + H(+) [RHEA:19045]

Sub-pathway: L-isoleucine from 2-oxobutanoate
Step 1 of 4: acetolactate synthase (EC 2.2.1.6). Genes: FQV27_08770 (A0A5C6S359), ilvN (FQV27_08775, A0A5C6S503)
  2 pyruvate + H(+) = (2S)-2-acetolactate + CO2 [RHEA:25249]
Step 2 of 4: ketol-acid reductoisomerase (NADP(+)) (EC 1.1.1.86); ketol-acid reductoisomerase [NAD(P)(+)] (EC 1.1.1.383). Genes: ilvC (FQV27_09890, A0A5C6S3S3)
  (2R)-2,3-dihydroxy-3-methylbutanoate + NADP(+) = (2S)-2-acetolactate + NADPH + H(+) [RHEA:22068]
  (2R,3R)-2,3-dihydroxy-3-methylpentanoate + NADP(+) = (S)-2-ethyl-2-hydroxy-3-oxobutanoate + NADPH + H(+) [RHEA:13493]
Step 3 of 4: dihydroxy-acid dehydratase (EC 4.2.1.9). Genes: ilvD (FQV27_02420, A0A5C6SAE5)
  (2R)-2,3-dihydroxy-3-methylbutanoate = 3-methyl-2-oxobutanoate + H2O [RHEA:24809]
  (2R,3R)-2,3-dihydroxy-3-methylpentanoate = (S)-3-methyl-2-oxopentanoate + H2O [RHEA:27694]
Step 4 of 4: branched-chain-amino-acid transaminase (EC 2.6.1.42). Genes: FQV27_04430 (A0A5C6S8D0)
  L-leucine + 2-oxoglutarate = 4-methyl-2-oxopentanoate + L-glutamate [RHEA:18321]
  L-isoleucine + 2-oxoglutarate = (S)-3-methyl-2-oxopentanoate + L-glutamate [RHEA:24801]
  L-valine + 2-oxoglutarate = 3-methyl-2-oxobutanoate + L-glutamate [RHEA:24813]
Step 4 of 4: branched-chain-amino-acid transaminase (EC 2.6.1.42). Genes: ilvE (FQV27_06585, A0A5C6S7P9)
  L-valine + 2-oxoglutarate = 3-methyl-2-oxobutanoate + L-glutamate [RHEA:24813]
  L-leucine + 2-oxoglutarate = 4-methyl-2-oxopentanoate + L-glutamate [RHEA:18321]
  L-isoleucine + 2-oxoglutarate = (S)-3-methyl-2-oxopentanoate + L-glutamate [RHEA:24801]

Pathway: L-isoleucine biosynthesis (amino-acid biosynthesis) in Paracoccus aurantiacus.
